RNA biosynthesis > DNA-dependent RNA polymerase (Pol) complexes > Pol I-V shared regulatory components > subunit 8
Olea europaea, MapMan bin assignment (PLAZA 5.0)

Identifier: 15.1.6.6
Parent bin: RNA biosynthesis > DNA-dependent RNA polymerase (Pol) complexes > Pol I-V shared regulatory components

Genes assigned to this bin (2):
- Oeu032771.1
- Oeu034173.1
